Chlorocyclohexane and chlorobenzene degradation - Neisseria shayeganii
KEGG pathway nsg00361
Organism: Neisseria shayeganii (Prokaryotes > Bacteria > Betaproteobacteria > Neisseria)
Derived from the reference map by orthology, which does not show that the pathway is active here.
Class: Metabolism > Xenobiotics biodegradation and metabolism

Reactions
- 2-Chloromaleylacetate => 2-Maleylacetate. 2-Chloromaleylacetate + NADH <=> 2-Maleylacetate + NAD+ + Cl- (R05355, EC 1.3.1.32). Catalysed by maleylacetate reductase: H3L94_10740.
- 2,5-Dichloro-4-oxohex-2-enedioate => 2-Chloro-3-oxoadipate. 2,5-Dichloro-4-oxohex-2-enedioate + 2 NADH + 2 H+ <=> 2-Chloro-3-oxoadipate + Hydrochloric acid + 2 NAD+ (R06848, EC 1.3.1.32). Catalysed by maleylacetate reductase: H3L94_10740.
- 2,3,5-Trichloromaleylacetate => 2,4-Dichloro-3-oxoadipate. 2,3,5-Trichloromaleylacetate + 2 NADH + 2 H+ <=> 2,4-Dichloro-3-oxoadipate + 2 NAD+ + Hydrochloric acid (R09137, EC 1.3.1.32). Catalysed by maleylacetate reductase: H3L94_10740.
- 2,3,5-Trichloromaleylacetate => 2,4-Dichloro-3-oxoadipate. 2,3,5-Trichloromaleylacetate + 2 NADPH + 2 H+ <=> 2,4-Dichloro-3-oxoadipate + 2 NADP+ + Hydrochloric acid (R09138, EC 1.3.1.32). Catalysed by maleylacetate reductase: H3L94_10740.
